Polypeptide chain elongation in Mucilaginibacter arboris

Class: Protein biosynthesis. Proteins placed by automatic annotation (unreviewed entries).

Other members. Genes: efp (GO621_01260, A0A7K1SS62)
